# Pyruvate metabolism - Persephonella marina
KEGG pathway pmx00620
Organism: Persephonella marina (Prokaryotes > Bacteria > Aquificota > Persephonella)
The steps and any description are KEGG's general ones. This genome's genes are matched to them by orthology.
Class: Metabolism > Carbohydrate metabolism

## Reactions
Pyruvate <=> Acetyl-CoA. 2 Reduced ferredoxin + Acetyl-CoA + CO2 + 2 H+ <=> 2 Oxidized ferredoxin + Pyruvate + CoA (R01196, EC 1.2.7.1, 1.2.7.11). Catalysed by pyruvate ferredoxin oxidoreductase alpha subunit: PERMA_0529; pyruvate ferredoxin oxidoreductase beta subunit: PERMA_0528; pyruvate ferredoxin oxidoreductase delta subunit: PERMA_0530; pyruvate ferredoxin oxidoreductase gamma subunit: PERMA_0531; 2-oxoglutarate/2-oxoacid ferredoxin oxidoreductase subunit alpha: PERMA_1135; 2-oxoglutarate/2-oxoacid ferredoxin oxidoreductase subunit beta: orB (PERMA_1136).
Enzyme N6-(dihydrolipoyl)lysine <=> Enzyme N6-(lipoyl)lysine. Enzyme N6-(dihydrolipoyl)lysine + NAD+ <=> Enzyme N6-(lipoyl)lysine + NADH + H+ (R07618, EC 1.8.1.4). Catalysed by dihydrolipoyl dehydrogenase: lpdA (PERMA_0560).
(S)-Malate <=> Pyruvate + CO2. (S)-Malate + NADP+ <=> Pyruvate + CO2 + NADPH + H+ (R00216, EC 1.1.1.40). Catalysed by malate dehydrogenase (oxaloacetate-decarboxylating)(NADP+): maeB (PERMA_1685).
Oxaloacetate <=> (S)-Malate. (S)-Malate + NAD+ <=> Oxaloacetate + NADH + H+ (R00342, EC 1.1.1.37). Catalysed by malate dehydrogenase: PERMA_1130.
Pyruvate <=> Phosphoenolpyruvate. ATP + Pyruvate + H2O <=> AMP + Phosphoenolpyruvate + Orthophosphate (R00199, EC 2.7.9.2). Catalysed by pyruvate, water dikinase: ppsA (PERMA_0568).
Phosphoenolpyruvate => Pyruvate. ATP + Pyruvate <=> ADP + Phosphoenolpyruvate (R00200, EC 2.7.1.40). Catalysed by pyruvate kinase: pyk (PERMA_0022).
Acetyl phosphate => Acetate. Acetyl phosphate + H2O <=> Acetate + Orthophosphate (R00317, EC 3.6.1.7). Catalysed by acylphosphatase: PERMA_1850.
Acetate <=> Acetyl adenylate. ATP + Acetate <=> Diphosphate + Acetyl adenylate (R00316, EC 6.2.1.1). Catalysed by acetyl-CoA synthetase: acsA_1 (PERMA_0597), acsA_2 (PERMA_0836).
Acetyl adenylate <=> Acetyl-CoA. Acetyl adenylate + CoA <=> AMP + Acetyl-CoA (R00236, EC 6.2.1.1). Catalysed by acetyl-CoA synthetase: acsA_1, acsA_2.
Pyruvate => Oxaloacetate. ATP + Pyruvate + HCO3- <=> ADP + Orthophosphate + Oxaloacetate (R00344, EC 6.4.1.1). Catalysed by pyruvate carboxylase subunit A: accC_2 (PERMA_1635); pyruvate carboxylase subunit B: oadA (PERMA_0625).
Acetyl-CoA => Malonyl-CoA. ATP + Acetyl-CoA + HCO3- <=> ADP + Orthophosphate + Malonyl-CoA (R00742, EC 6.4.1.2). Catalysed by acetyl-CoA carboxylase, biotin carboxylase subunit: accC_1 (PERMA_1507); acetyl-CoA carboxylase carboxyl transferase subunit alpha: accA (PERMA_0043); acetyl-CoA carboxylase carboxyl transferase subunit beta: accD (PERMA_1848); acetyl-CoA carboxylase biotin carboxyl carrier protein: accB (PERMA_1083).
Acetyl-CoA => alpha-Isopropylmalate. alpha-Isopropylmalate + CoA <=> Acetyl-CoA + 3-Methyl-2-oxobutanoic acid + H2O (R01213, EC 2.3.3.13). Catalysed by 2-isopropylmalate synthase: leuA (PERMA_0913), PERMA_1079.
(R)-Lactate <=> Pyruvate. (R)-Lactate + NAD+ <=> Pyruvate + NADH + H+ (R00704, EC 1.1.1.28). Catalysed by D-lactate dehydrogenase: PERMA_0506.
Phosphoenolpyruvate => Pyruvate. Nucleoside triphosphate + Pyruvate <=> NDP + Phosphoenolpyruvate (R02320, EC 2.7.1.40). Catalysed by pyruvate kinase: pyk.
(S)-Malate <=> Fumarate. (S)-Malate <=> Fumarate + H2O (R01082, EC 4.2.1.2). Catalysed by fumarate hydratase subunit alpha: PERMA_1131; fumarate hydratase subunit beta: fumB (PERMA_1132).
(R)-S-Lactoylglutathione => (R)-Lactate. (R)-S-Lactoylglutathione + H2O <=> Glutathione + (R)-Lactate (R01736, EC 3.1.2.6). Catalysed by hydroxyacylglutathione hydrolase: PERMA_1508.

## Modules complete in this genome
Pyruvate oxidation, pyruvate => acetyl-CoA (M00307)
